# RNA processing > pre-mRNA splicing > spliceosome assembly and disassembly

Organism: Petunia axillaris
Source: MapMan bin assignment (PLAZA 5.0)

RNA processing > pre-mRNA splicing > spliceosome assembly and disassembly > RNA helicase activities (13):
Peaxi162Scf00064g01426, Peaxi162Scf00331g00003, Peaxi162Scf00372g00054, Peaxi162Scf00013g00069, Peaxi162Scf00006g00353, Peaxi162Scf00037g00134, Peaxi162Scf00047g00038, Peaxi162Scf00201g00132, Peaxi162Scf00643g00323, Peaxi162Scf00378g00612, Peaxi162Scf00073g00720, Peaxi162Scf00128g01138, Peaxi162Scf00175g00336

RNA processing > pre-mRNA splicing > spliceosome assembly and disassembly > assembly factor (GEMIN2) (1):
Peaxi162Scf00319g00915

RNA processing > pre-mRNA splicing > spliceosome assembly and disassembly > Intron-Lariat Spliceosome (ILS) complex (4):
Peaxi162Scf00017g01725, Peaxi162Scf00102g00927, Peaxi162Scf00770g00115, Peaxi162Scf01026g00001

Identifier: 16.2.7
Parent bin: RNA processing > pre-mRNA splicing
Child terms with annotated genes: RNA processing > pre-mRNA splicing > spliceosome assembly and disassembly > RNA helicase activities (13); RNA processing > pre-mRNA splicing > spliceosome assembly and disassembly > assembly factor (GEMIN2) (1); RNA processing > pre-mRNA splicing > spliceosome assembly and disassembly > Intron-Lariat Spliceosome (ILS) complex (4)
